# Chromatin organisation > post-translational histone modification > histone lysine methylation > class-I histone methyltransferase activities > PRC2 histone methylation complex > associated protein factors > PRC2-VRN-interacting factor (VIN3/VEL)

Organism: Solanum tuberosum
Source: MapMan bin assignment (PLAZA 5.0)

Genes assigned to this bin (1):
- LOC102603987 (VIN3-like protein 2)

Identifier: 12.3.3.2.1.2.2
Parent bin: Chromatin organisation > post-translational histone modification > histone lysine methylation > class-I histone methyltransferase activities > PRC2 histone methylation complex > associated protein factors
